L-histidine degradation into L-glutamate in Corynebacterium lizhenjunii

Class: Amino-acid degradation. Proteins placed by automatic annotation (unreviewed entries).

Sub-pathway: N-formimidoyl-L-glutamate from L-histidine
Step 1 of 3: histidine ammonia-lyase (EC 4.3.1.3). Genes: hutH (G7Y31_04480, A0A7T0KHG5)
  L-histidine = trans-urocanate + NH4(+) [RHEA:21232]
Step 2 of 3: urocanate hydratase (EC 4.2.1.49). Genes: hutU (G7Y31_04485, A0A7T0KFS5)
  4-imidazolone-5-propanoate = trans-urocanate + H2O [RHEA:13101]
Step 3 of 3: imidazolonepropionase (EC 3.5.2.7). Genes: hutI (G7Y31_04490, A0A7T0KFR0)
  4-imidazolone-5-propanoate + H2O = N-formimidoyl-L-glutamate [RHEA:23660]

Sub-pathway: L-glutamate from N-formimidoyl-L-glutamate (hydrolase route)
Step 1 of 1: formimidoylglutamase (EC 3.5.3.8). Genes: hutG (G7Y31_04470, A0A7T0PCP8)
  N-formimidoyl-L-glutamate + H2O = formamide + L-glutamate [RHEA:22492]
